Pathway: Streptomycin biosynthesis - Pantoea sp. At-9b
KEGG pathway pao00521
Organism: Pantoea sp. At-9b (Prokaryotes > Bacteria > Enterobacteria > Pantoea)
The steps and any description are KEGG's general ones. This genome's genes are matched to them by orthology.
Class: Metabolism > Biosynthesis of other secondary metabolites

Streptomycin is an aminocyclitol-aminoglycoside antibiotic produced by Streptomyces griseus. Streptomycin consists of aminocyclitol (streptidine), 6-deoxyhexose (streptose), and N-methyl-L-glucosamine moieties, which are formed by independent biosynthetic pathways. All of the moieties are derived from D-glucose. The streptidine moiety is synthesized via myo-inositol, which is then oxidized at C-1 and transaminated to give scyllo-inosamine. After phosphorylation, the compound is transamidinated by arginine. The same procedure is repeated at the C-3 position. The streptose moiety is made from D-glucose via a dTDP-glucose pathway. The exact biosynthetic route for the N-methyl-L-glucosamine moiety is unknown, though the biosynthetic gene cluster have been proposed.

dTDP-L-Rha biosynthesis, Glc-1P => dTDP-L-Rha (module M00793, complete in this genome):
Step 1: D-Glucose 1-phosphate => dTDP-glucose. dTTP + D-Glucose 1-phosphate <=> Diphosphate + dTDP-glucose (R02328, EC 2.7.7.24). Catalysed by glucose-1-phosphate thymidylyltransferase: Pat9b_2581.
Step 2: dTDP-glucose => dTDP-4-oxo-6-deoxy-D-glucose. dTDP-glucose <=> dTDP-4-oxo-6-deoxy-D-glucose + H2O (R06513, EC 4.2.1.46). Catalysed by dTDP-glucose 4,6-dehydratase: Pat9b_2583.
Step 3: dTDP-4-oxo-6-deoxy-D-glucose <=> dTDP-4-dehydro-beta-L-rhamnose (R06514, EC 5.1.3.13). Catalysed by dTDP-4-dehydrorhamnose 3,5-epimerase: Pat9b_2580.
Step 4: dTDP-4-dehydro-beta-L-rhamnose => dTDP-L-rhamnose. dTDP-L-rhamnose + NADP+ <=> dTDP-4-dehydro-beta-L-rhamnose + NADPH + H+ (R02777, EC 1.1.1.133). Catalysed by dTDP-4-dehydrorhamnose reductase: Pat9b_2582.

Further reactions:
  D-Glucose 1-phosphate <=> D-Glucose 6-phosphate (R08639, EC 5.4.2.2). Catalysed by phosphoglucomutase: Pat9b_1097.
  1D-myo-Inositol 3-phosphate => myo-Inositol. 1D-myo-Inositol 3-phosphate + H2O <=> myo-Inositol + Orthophosphate (R01187, EC 3.1.3.25). Catalysed by myo-inositol-1(or 4)-monophosphatase: Pat9b_0908, Pat9b_2940, Pat9b_5457.
  myo-Inositol => 2,4,6/3,5-Pentahydroxycyclohexanone. myo-Inositol + NAD+ <=> 2,4,6/3,5-Pentahydroxycyclohexanone + NADH + H+ (R01183, EC 1.1.1.18). Catalysed by myo-inositol 2-dehydrogenase / D-chiro-inositol 1-dehydrogenase: Pat9b_0381, Pat9b_0388, Pat9b_3719, Pat9b_4536, Pat9b_5337, Pat9b_5521.
  D-Glucose => D-Glucose 6-phosphate. ATP + D-Glucose <=> ADP + D-Glucose 6-phosphate (R00299, EC 2.7.1.2). Catalysed by glucokinase: Pat9b_2817.

Modules complete in this genome:
  dTDP-L-Rha biosynthesis, Glc-1P => dTDP-L-Rha (M00793)
